Hexose metabolism in Hoeflea phototrophica DFL-43

Class: Carbohydrate metabolism. Proteins placed by automatic annotation (unreviewed entries).

Member: aldose 1-epimerase (EC 5.1.3.3). Genes: HPDFL43_17166 (A9D856)
  alpha-D-glucose = beta-D-glucose [RHEA:10264]
